A KEGG organism pathway
Organism: Bombilactobacillus bombi (Prokaryotes > Bacteria > Bacilli > Bombilactobacillus)
Genes are placed on KEGG's reference pathway by orthology. The organism may not use every step.
Only part of this genome's gene assignments is listed here.

Reactions:
- L-Alanine <=> D-Alanine (R00401, EC 5.1.1.1). Catalysed by alanine racemase: DS830_00365.
- D-Alanine => D-Alanyl-D-alanine. ATP + 2 D-Alanine <=> ADP + Orthophosphate + D-Alanyl-D-alanine (R01150, EC 6.3.2.4). Catalysed by D-alanine-D-alanine ligase: DS830_08150.
- D-Alanine => O-D-Alanyl-poly(ribitol phosphate). ATP + D-Alanine + Poly(ribitol phosphate) <=> AMP + Diphosphate + O-D-Alanyl-poly(ribitol phosphate) (R02718, EC 6.1.1.13). Catalysed by D-alanine--poly(phosphoribitol) ligase subunit 1: dltA (DS830_01235); D-alanine--poly(phosphoribitol) ligase subunit 2: dltC (DS830_01245).
- L-Aspartate <=> D-Aspartate (R00491, EC 5.1.1.13). Catalysed by aspartate racemase: DS830_06690.
- D-Glutamate => UDP-N-acetylmuramoyl-L-alanyl-D-glutamate. ATP + UDP-N-acetylmuramoyl-L-alanine + D-Glutamate <=> ADP + Orthophosphate + UDP-N-acetylmuramoyl-L-alanyl-D-glutamate (R02783, EC 6.3.2.9). Catalysed by UDP-N-acetylmuramoylalanine--D-glutamate ligase: DS830_03850.
- L-Glutamate <=> D-Glutamate (R00260, EC 5.1.1.3). Catalysed by glutamate racemase: DS830_01255.
- D-Serine <=> Pyruvate. D-Serine <=> Pyruvate + Ammonia (R00221, EC 4.3.1.18). Catalysed by D-serine dehydratase: DS830_06590.
- LL-2,6-Diaminoheptanedioate <=> meso-2,6-Diaminoheptanedioate (R02735, EC 5.1.1.7). Catalysed by diaminopimelate epimerase: DS830_04215.
- meso-2,6-Diaminoheptanedioate => L-Lysine. meso-2,6-Diaminoheptanedioate <=> L-Lysine + CO2 (R00451, EC 4.1.1.20). Catalysed by diaminopimelate decarboxylase: lysA (DS830_04205).

The pathway described above: D-Amino acid metabolism - Bombilactobacillus bombi
KEGG pathway lbm00470
Class: Metabolism > Metabolism of other amino acids
